Organism: Juglans regia
Source: PlantRegMap
Method: promoter scan with the factor's binding motif, no further support

Genes with the motif in their promoter (197):
WALNUT_00000093, WALNUT_00000224, WALNUT_00000287, WALNUT_00000636, WALNUT_00001192, WALNUT_00001216, WALNUT_00001342, WALNUT_00001659, WALNUT_00001684, WALNUT_00001848, WALNUT_00002374, WALNUT_00002483, WALNUT_00002631, WALNUT_00002639, WALNUT_00002937, WALNUT_00003024, WALNUT_00003168, WALNUT_00003220, WALNUT_00003321, WALNUT_00003475, WALNUT_00003496, WALNUT_00003659, WALNUT_00003690, WALNUT_00003897, WALNUT_00003898,
WALNUT_00003918, WALNUT_00003953, WALNUT_00004128, WALNUT_00004229, WALNUT_00004286, WALNUT_00004339, WALNUT_00004360, WALNUT_00004368, WALNUT_00004426, WALNUT_00004553, WALNUT_00004747, WALNUT_00004855, WALNUT_00005099, WALNUT_00005161, WALNUT_00005164, WALNUT_00005212, WALNUT_00005449, WALNUT_00005539, WALNUT_00005634, WALNUT_00005870, WALNUT_00005943, WALNUT_00005965, WALNUT_00006040, WALNUT_00006140, WALNUT_00006202,
WALNUT_00006551, WALNUT_00006553, WALNUT_00006924, WALNUT_00007370, WALNUT_00007393, WALNUT_00007781, WALNUT_00007885, WALNUT_00007893, WALNUT_00008057, WALNUT_00008091, WALNUT_00008522, WALNUT_00008609, WALNUT_00008866, WALNUT_00009047, WALNUT_00009086, WALNUT_00009521, WALNUT_00009564, WALNUT_00009700, WALNUT_00009702, WALNUT_00009823, WALNUT_00009921, WALNUT_00009938, WALNUT_00010026, WALNUT_00010226, WALNUT_00010574,
WALNUT_00010762, WALNUT_00010788, WALNUT_00010840, WALNUT_00010866, WALNUT_00011375, WALNUT_00011379, WALNUT_00011616, WALNUT_00011805, WALNUT_00011890, WALNUT_00012082, WALNUT_00012165, WALNUT_00012212, WALNUT_00012428, WALNUT_00012576, WALNUT_00012653, WALNUT_00012687, WALNUT_00012747, WALNUT_00012817, WALNUT_00012877, WALNUT_00013064, WALNUT_00013486, WALNUT_00014091, WALNUT_00014146, WALNUT_00014215, WALNUT_00014333,
WALNUT_00014497, WALNUT_00014867, WALNUT_00014910, WALNUT_00015265, WALNUT_00015302, WALNUT_00015328, WALNUT_00015386, WALNUT_00015633, WALNUT_00015657, WALNUT_00015764, WALNUT_00015864, WALNUT_00016492, WALNUT_00016553, WALNUT_00016892, WALNUT_00017019, WALNUT_00017363, WALNUT_00017425, WALNUT_00017490, WALNUT_00018340, WALNUT_00018418, WALNUT_00018469, WALNUT_00018510, WALNUT_00018518, WALNUT_00018777, WALNUT_00018832,
WALNUT_00018863, WALNUT_00018907, WALNUT_00019230, WALNUT_00019289, WALNUT_00019565, WALNUT_00019568, WALNUT_00019829, WALNUT_00019875, WALNUT_00020070, WALNUT_00020233, WALNUT_00020254, WALNUT_00020488, WALNUT_00020618, WALNUT_00020811, WALNUT_00021156, WALNUT_00021401, WALNUT_00021449, WALNUT_00021503, WALNUT_00021567, WALNUT_00021847, WALNUT_00021931, WALNUT_00022080, WALNUT_00022218, WALNUT_00022276, WALNUT_00022765,
WALNUT_00022796, WALNUT_00023191, WALNUT_00023353, WALNUT_00023763, WALNUT_00023979, WALNUT_00024120, WALNUT_00024145, WALNUT_00024235, WALNUT_00024424, WALNUT_00024581, WALNUT_00024775, WALNUT_00025057, WALNUT_00025087, WALNUT_00025159, WALNUT_00025253, WALNUT_00025362, WALNUT_00025471, WALNUT_00025879, WALNUT_00025936, WALNUT_00025954, WALNUT_00026122, WALNUT_00026741, WALNUT_00026911, WALNUT_00027094, WALNUT_00027166,
WALNUT_00027585, WALNUT_00027613, WALNUT_00028307, WALNUT_00028322, WALNUT_00028501, WALNUT_00028534, WALNUT_00028636, WALNUT_00029095, WALNUT_00029485, WALNUT_00029865, WALNUT_00029981, WALNUT_00030098, WALNUT_00030187, WALNUT_00030330, WALNUT_00030403, WALNUT_00030642, WALNUT_00030787, WALNUT_00031394, WALNUT_00031414, WALNUT_00031751, WALNUT_00031931, WALNUT_00031949

Regulon: WALNUT_00009123 targets
